Shigellosis - Obesumbacterium proteus
KEGG pathway opo05131
Organism: Obesumbacterium proteus (Prokaryotes > Bacteria > Enterobacteria > Obesumbacterium)
Genes are placed on KEGG's reference pathway by orthology. The organism may not use every step.
Class: Human Diseases > Infectious disease: bacterial

Shigellosis, or bacillary dysentery, is an intestinal infection caused by Shigella, a genus of enterobacteria. Shigella are potential food-borne pathogens that are capable of colonizing the intestinal epithelium by exploiting epithelial-cell functions and circumventing the host innate immune response. During basolateral entry into the host-cell cytoplasm, Shigella deliver a subset of effectors into the host cells through the type III secretion system. The effectors induce membrane ruffling through the stimulation of the Rac1-WAVE-Arp2/3 pathway, enabling bacterial entry into the epithelial cells. During multiplication within the cells, Shigella secrete another subset of effectors. VirG induces actin polymerization at one pole of the bacteria, allowing the bacteria to spread intracellularly and to infect adjacent cells. OspF, OspG and IpaH(9.8) downregulate the production of proinflammatory cytokines such as IL-8, helping bacteria circumvent the innate immune response.

## Genes
DSM2777_03900: flagellin [K02406]
DSM2777_03905: flagellin [K02406]
DSM2777_14580: flagellin [K02406]
DSM2777_22430: flagellin [K02406]
DSM2777_01230: EscF/YscF/HrpA family type III secretion system needle major subunit [K03221]
DSM2777_04390: fimbrial protein [K07345]
DSM2777_18960: fimbrial protein [K07345]
DSM2777_23490: hypothetical protein [K07345]
